GDP-alpha-D-mannose biosynthesis in Enhydra lutris kenyoni

Class: Nucleotide-sugar biosynthesis. Proteins placed by automatic annotation (unreviewed entries).

Sub-pathway: alpha-D-mannose 1-phosphate from D-fructose 6-phosphate
Step 1 of 2: mannose-6-phosphate isomerase (EC 5.3.1.8). Genes: LOC111153166 (A0A2Y9K391)
  D-mannose 6-phosphate = D-fructose 6-phosphate [RHEA:12356]
Step 2 of 2: phosphomannomutase (EC 5.4.2.8). Genes: LOC111156004 (A0A2Y9KEQ3), LOC111157630 (A0A2Y9KLX2)
  alpha-D-mannose 1-phosphate = D-mannose 6-phosphate [RHEA:11140]

Sub-pathway: GDP-alpha-D-mannose from alpha-D-mannose 1-phosphate (GTP route)
Step 1 of 1: mannose-1-phosphate guanylyltransferase (EC 2.7.7.13). Genes: LOC111143776 (A0A2Y9IXK8)
  alpha-D-mannose 1-phosphate + GTP + H(+) = GDP-alpha-D-mannose + diphosphate [RHEA:15229]
